Dimethylallyl diphosphate biosynthesis in Nitrobacter hamburgensis X14

Class: Isoprenoid biosynthesis. Proteins placed by automatic annotation (unreviewed entries).

Sub-pathway: dimethylallyl diphosphate from (2E)-4-hydroxy-3-methylbutenyl diphosphate
Step 1 of 1: 4-hydroxy-3-methylbut-2-enyl diphosphate reductase (EC 1.17.7.4). Genes: ispH (Nham_3745, Q1QH28), ispH (Nham_2679, Q1QJY9)
  dimethylallyl diphosphate + 2 oxidized [2Fe-2S]-[ferredoxin] + H2O = (2E)-4-hydroxy-3-methylbut-2-enyl diphosphate + 2 reduced [2Fe-2S]-[ferredoxin] + 2 H(+) [RHEA:24825]
  isopentenyl diphosphate + 2 oxidized [2Fe-2S]-[ferredoxin] + H2O = (2E)-4-hydroxy-3-methylbut-2-enyl diphosphate + 2 reduced [2Fe-2S]-[ferredoxin] + 2 H(+) [RHEA:24488]
